Protein modification > S-nitrosylation
Lotus japonicus, MapMan bin assignment (MapMan store resource 543)

Identifier: 18.7
Parent bin: Protein modification
Child terms with annotated genes: Protein modification > S-nitrosylation > S-nitrosoglutathione reductase (GSNOR) (2); Protein modification > S-nitrosylation > protein-S-nitrosothiol reductase (TRX5) (1)

Protein modification > S-nitrosylation > S-nitrosoglutathione reductase (GSNOR) (2):
lotjagi1g1v0702400, lotjagi5g1v0152100

Protein modification > S-nitrosylation > protein-S-nitrosothiol reductase (TRX5) (1):
- lotjagi2g1v0385800
